Molybdopterin biosynthesis in Flexistipes sinusarabici DSM 4947

Class: Cofactor biosynthesis. Proteins placed by automatic annotation (unreviewed entries).

Member: molybdopterin molybdotransferase (EC 2.10.1.1). Genes: Flexsi_2240 (F8E694), Flexsi_0246 (F8E814)
  adenylyl-molybdopterin + molybdate = Mo-molybdopterin + AMP + H(+) [RHEA:35047]
Member: GTP 3',8-cyclase (EC 4.1.99.22). Genes: moaA (Flexsi_0637, F8E3P1)
  GTP + AH2 + S-adenosyl-L-methionine = (8S)-3',8-cyclo-7,8-dihydroguanosine 5'-triphosphate + 5'-deoxyadenosine + L-methionine + A + H(+) [RHEA:49576]
Member: cyclic pyranopterin monophosphate synthase (EC 4.6.1.17). Genes: moaC (Flexsi_1811, F8E3U7)
  (8S)-3',8-cyclo-7,8-dihydroguanosine 5'-triphosphate = cyclic pyranopterin phosphate + diphosphate [RHEA:49580]
Other members. Genes: Flexsi_2236 (F8E690)
